Membrane Metabolism in Orientia tsutsugamushi str Boryong
Subsystem of EMBL GEMs Orientia tsutsugamushi str Boryong, a genome-scale metabolic model of Orientia tsutsugamushi str Boryong. It holds 9 reactions.
The model file names no subsystems; reactions are grouped by the subsystem or pathway that their identifiers have in BiGG, VMH, KEGG or MetaCyc, so a group may be only a fragment of its pathway.

1. FASm220
   3 H+ + (S)-Methylmalonyl-CoA + 2 NADPH + Arachidic acid => CO2 + CoA + H2O + 2 NADP+ + Methyl behenic acid  (cytosol)

2. FASm240
   3 H+ + (S)-Methylmalonyl-CoA + 2 NADPH + Methyl behenic acid => CO2 + CoA + H2O + 2 NADP+ + Dimethyl lignoceric acid  (cytosol)

3. FASm260
   3 H+ + (S)-Methylmalonyl-CoA + 2 NADPH + Dimethyl lignoceric acid => CO2 + CoA + H2O + 2 NADP+ + Tri-methyl hexacosanoate  (cytosol)

4. FASm280
   3 H+ + (S)-Methylmalonyl-CoA + 2 NADPH + Tri-methyl hexacosanoate => CO2 + CoA + H2O + 2 NADP+ + Tetra-methyl octacosanoate  (cytosol)

5. PDIMAS
   2 H+ + 2 Tetra-methyl octacosanoate + Phthiocerol A => 2 H2O + Phthiocerol dimycocerosate A (Mtb)  (cytosol)

6. PREPTHS
   14 H+ + 2 Malonyl-CoA + 2 (S)-Methylmalonyl-CoA + 10 NADPH + Eicosanoyl-ACP (n-C20:0) => 2 CO2 + 4 CoA + 5 H2O + 10 NADP+ + Phthiocerol precursor bound ACP  (cytosol)

7. PREPHACPH
   H2O + Phthiocerol precursor bound ACP => Acyl carrier protein + H+ + Phthiocerol precursor  (cytosol)

8. PHTHDLS
   H+ + Phthiocerol precursor => CO2 + Phthiodolone  (cytosol)

9. PHTHS
   S-Adenosyl-L-methionine + NADPH + Phthiodolone => S-Adenosyl-L-homocysteine + NADP+ + Phthiocerol A  (cytosol)